Peroxisome - Nocardiopsis sp. LDBS0036
KEGG pathway nocb04146
Organism: Nocardiopsis sp. LDBS0036 (Prokaryotes > Bacteria > Actinomycetota > Nocardiopsis)
The steps and any description are KEGG's general ones. This genome's genes are matched to them by orthology.
Only part of this genome's gene assignments is listed here.
Class: Cellular Processes > Transport and catabolism

Peroxisomes are essential organelles that play a key role in redox signalling and lipid homeostasis. They contribute to many crucial metabolic processes such as fatty acid oxidation, biosynthesis of ether lipids and free radical detoxification. The biogenesis of peroxisomes starts with the early peroxins PEX3, PEX16 and PEX19 and proceeds via several steps. The import of membrane proteins into peroxisomes needs PEX19 for recognition, targeting and insertion via docking at PEX3. Matrix proteins in the cytosol are recognized by peroxisomal targeting signals (PTS) and transported to the docking complex at the peroxisomal membrane. Peroxisomes' deficiencies lead to severe and often fatal inherited peroxisomal disorders (PD). PDs are usually classified in two groups. The first group is disorders of peroxisome biogenesis which include Zellweger syndrome, and the second group is single peroxisomal enzyme deficiencies.

## Genes
* UIS43_13480: NADP-dependent isocitrate dehydrogenase [K00031; EC 1.1.1.42]
* UIS43_00285: acyl-CoA dehydrogenase [K00232; EC 1.3.3.6]
* UIS43_09720: acyl-CoA dehydrogenase [K00232; EC 1.3.3.6]
* UIS43_23070: FAD-binding oxidoreductase [K00803; EC 2.5.1.26]
* UIS43_26590: hydroxymethylglutaryl-CoA lyase [K01640; EC 4.1.3.4]
* UIS43_21750: CaiB/BaiF CoA-transferase family protein [K01796; EC 5.1.99.4]
* UIS43_03475: AMP-binding protein [K01897; EC 6.2.1.3]
* UIS43_09280: long-chain fatty acid--CoA ligase [K01897; EC 6.2.1.3]
* UIS43_09630: long-chain fatty acid--CoA ligase [K01897; EC 6.2.1.3]
* UIS43_10310: long-chain fatty acid--CoA ligase [K01897; EC 6.2.1.3]
* nudC (UIS43_12725): (GenBank) NAD(+) diphosphatase [K03426; EC 3.6.1.22]
* UIS43_07115: catalase [K03781; EC 1.11.1.6]
* UIS43_16505: catalase [K03781; EC 1.11.1.6]
* UIS43_18065: catalase [K03781; EC 1.11.1.6]
* UIS43_24815: superoxide dismutase [K04564; EC 1.15.1.1]
* UIS43_19570: superoxide dismutase family protein [K04565; EC 1.15.1.1]
